# Cytoskeleton organisation > cytoskeleton-plasma membrane-cell wall interface > microtubule - plasma membrane linkage regulator (IQD13)

Organism: Vaccinium macrocarpon
Source: MapMan bin assignment (PLAZA 5.0)

Genes assigned to this bin (1):
- vmacro00693

Identifier: 20.6.2
Parent bin: Cytoskeleton organisation > cytoskeleton-plasma membrane-cell wall interface
